# RNA degradation - Clostridium scindens
KEGG pathway csci03018
Organism: Clostridium scindens (Prokaryotes > Bacteria > Clostridia > Lachnoclostridium)
The steps and any description are KEGG's general ones. This genome's genes are matched to them by orthology.
Class: Genetic Information Processing > Folding, sorting and degradation

Genes
  eno (HDCHBGLK_02163): Enolase [K01689; EC 4.2.1.11]
  pnp (HDCHBGLK_03123): Polyribonucleotide nucleotidyltransferase [K00962; EC 2.7.7.8]
  rnr (HDCHBGLK_02167): Ribonuclease R [K12573; EC 3.1.13.1]
  cshA (HDCHBGLK_00345): DEAD-box ATP-dependent RNA helicase CshA [K05592; EC 5.6.2.7]
  recQ (HDCHBGLK_01574): ATP-dependent DNA helicase RecQ [K03654; EC 5.6.2.4]
  rho (HDCHBGLK_02327): Transcription termination factor Rho [K03628]
  rny_2 (HDCHBGLK_03171): Ribonuclease Y [K18682; EC 3.1.-.-]
  rnjA (HDCHBGLK_03572): Ribonuclease J1 [K12574; EC 3.1.-.-]
  pfkA (HDCHBGLK_01449): ATP-dependent 6-phosphofructokinase [K00850; EC 2.7.1.11]
  dnaK (HDCHBGLK_03366): Chaperone protein DnaK [K04043]
  groL (HDCHBGLK_03557): 60 kDa chaperonin [K04077; EC 5.6.1.7]
  ppk (HDCHBGLK_03224): Polyphosphate kinase [K00937; EC 2.7.4.1]
